A KEGG organism pathway
Organism: Poecilia latipinna (sailfin molly) (Eukaryotes > Animals > Fishes > other Teleostei)
The steps and any description are KEGG's general ones. This genome's genes are matched to them by orthology.

Interactions and regulation (reference wiring, genes placed by orthology):
  Key: -> activation, -| inhibition, => induced expression, =| repressed expression, --- binding, -+- dissociation, ..> indirect effect, -/- lost interaction, ... state change.
  the complex of eea1 + rab5ab group (rab5ab, rab5aa, rab5c, 106950324 [RAB5B], 106950562 [RAB5B], 106949789 [RAB5C]) --- pik3c3
  the complex of dync1h1 group (dync1h1, dync2h1, dync1li2, dync1li1, 106946950 [DYNC1I], 106955341 [DYNC1I]) + rab7a/106958411 [RAB7A]/106964934 [RAB7A] + rilp --- the complex of tuba4a group (tuba4a, tuba5, 106934618 [TUBA], 106934846 [TUBA], 106935206 [TUBA], 106935207 [TUBA], 106941508 [TUBA], 106944933 [TUBA], 106950828 [TUBA], 106952838 [TUBA], 106956718 [TUBA], 106958014 [TUBA], 106962470 [TUBA], 106962471 [TUBA], 106962472 [TUBA], 106963960 [TUBA]) + tubb4bl group (tubb4bl, tubb5, 106945890 [TUBB], 106946220 [TUBB], 106946222 [TUBB], 106953252 [TUBB], 106954318 [TUBB], 106955496 [TUBB], 106958824 [TUBB], 106959699 [TUBB], 106964506 [TUBB], 106965151 [TUBB])
  tuba4a group --- tubb4bl group

Genes:
  pik3c3 (106944723): phosphatidylinositol 3-kinase catalytic subunit type 3 isoform X1 [K00914; EC 2.7.1.137]
  pikfyve (106947604): 1-phosphatidylinositol 3-phosphate 5-kinase isoform X1 [K00921; EC 2.7.1.150]
  106934590: phosphatidylinositol 4,5-bisphosphate 3-kinase catalytic subunit alpha isoform [K00922; EC 2.7.1.153]
  106946032: phosphatidylinositol 4,5-bisphosphate 3-kinase catalytic subunit alpha isoform-like [K00922; EC 2.7.1.153]
  pik3cd (106949471): phosphatidylinositol 4,5-bisphosphate 3-kinase catalytic subunit delta isoform isoform X1 [K00922; EC 2.7.1.153]
  pik3cb (106956787): phosphatidylinositol 4,5-bisphosphate 3-kinase catalytic subunit beta isoform [K00922; EC 2.7.1.153]
  106962003: phosphatidylinositol 4,5-bisphosphate 3-kinase catalytic subunit alpha isoform-like [K00922; EC 2.7.1.153]
  alpi.2 (106948497): alkaline phosphatase-like [K01077; EC 3.1.3.1]
  alpi.1 (106948512): alkaline phosphatase-like [K01077; EC 3.1.3.1]
  alpl (106959823): alkaline phosphatase, tissue-nonspecific isozyme [K01077; EC 3.1.3.1]
  alp3 (106961229): alkaline phosphatase-like [K01077; EC 3.1.3.1]
  ctsba (106941858): cathepsin B-like [K01363; EC 3.4.22.1]
  ctsbb (106957399): cathepsin B-like [K01363; EC 3.4.22.1]
  106938297: cathepsin L1-like [K01365; EC 3.4.22.15]
  106938299: cathepsin L1-like [K01365; EC 3.4.22.15]
  106938300: cathepsin L1-like [K01365; EC 3.4.22.15]
  106938301: cathepsin L1-like [K01365; EC 3.4.22.15]
  ctsl.1 (106947195): cathepsin L1-like [K01365; EC 3.4.22.15]
  cts12 (106955774): cathepsin L1-like [K01365; EC 3.4.22.15]
  ctss2.1 (106949136): cathepsin S-like [K01368; EC 3.4.22.27]
  ctsk (106949137): cathepsin K-like [K01371; EC 3.4.22.38]
  ctss1 (106963206): cathepsin L1-like [K01371; EC 3.4.22.38]
  ctsd (106949364): cathepsin D [K01379; EC 3.4.23.5]
  napsa (106964602): cathepsin D-like [K01379; EC 3.4.23.5]
  106942044: matrix metalloproteinase-9-like isoform X1 [K01403; EC 3.4.24.35]
  106942810: matrix metalloproteinase-9-like [K01403; EC 3.4.24.35]
  106942812: matrix metalloproteinase-9-like [K01403; EC 3.4.24.35]
  106944060: matrix metalloproteinase-9-like [K01403; EC 3.4.24.35]
  106956283: matrix metalloproteinase-9-like isoform X1 [K01403; EC 3.4.24.35]
  106946514: dynamin-3-like [K01528; EC 3.6.5.5]
  dnm1a (106954591): dynamin-1 isoform X1 [K01528; EC 3.6.5.5]
  106962328: dynamin-1-like [K01528; EC 3.6.5.5]
  dnm3a (106963718): dynamin-3 isoform X1 [K01528; EC 3.6.5.5]
  atp6v1h (106964954): V-type H+-transporting ATPase subunit H [K02144]
  atp6v1ab (106944636): V-type proton ATPase catalytic subunit A [K02145; EC 7.1.2.2]
  106952452: V-type proton ATPase catalytic subunit A-like [K02145; EC 7.1.2.2]
  atp6v0d1 (106964041): V-type H+-transporting ATPase subunit d [K02146]
  106963700: V-type proton ATPase subunit B, brain isoform-like [K02147]
  atp6v1b2a (106964382): V-type proton ATPase subunit B, brain isoform [K02147]
  106949289: V-type H+-transporting ATPase subunit C [K02148]
  atp6v1c2 (106953967): V-type H+-transporting ATPase subunit C [K02148]
  atp6v1c1a (106964539): V-type H+-transporting ATPase subunit C [K02148]
  atp6v1d (106957938): V-type H+-transporting ATPase subunit D [K02149]
  106937970: V-type H+-transporting ATPase subunit E [K02150]
  atp6v1e1a (106960518): V-type H+-transporting ATPase subunit E [K02150]
  atp6v1f (106946389): V-type H+-transporting ATPase subunit F [K02151]
  atp6v1g1 (106941066): V-type H+-transporting ATPase subunit G [K02152]
  atp6v0e1 (106953470): V-type proton ATPase subunit e 2-like [K02153]
  106936425: V-type proton ATPase 116 kDa subunit a isoform 1-like isoform X1 [K02154]
  atp6v0a2b (106937138): V-type proton ATPase 116 kDa subunit a isoform 2 [K02154]
  tcirg1b (106946852): V-type proton ATPase 116 kDa subunit a isoform 3 [K02154]
  atp6v0a2a (106959088): V-type proton ATPase 116 kDa subunit a isoform 2-like [K02154]
  106963657: V-type proton ATPase 116 kDa subunit a isoform 1-like isoform X1 [K02154]
  atp6v0ca (106957423): V-type proton ATPase 16 kDa proteolipid subunit [K02155]
  106935202: phosphoinositide-3-kinase regulatory subunit alpha/beta/delta [K02649]
  106938218: phosphoinositide-3-kinase regulatory subunit alpha/beta/delta [K02649]
  pik3r3 (106938435): phosphatidylinositol 3-kinase regulatory subunit gamma isoform X1 [K02649]
  106941461: phosphoinositide-3-kinase regulatory subunit alpha/beta/delta [K02649]
  pik3r1 (106947213): phosphoinositide-3-kinase regulatory subunit alpha/beta/delta [K02649]
  106954316: phosphoinositide-3-kinase regulatory subunit alpha/beta/delta [K02649]
  atp6v0b (106936194): V-type H+-transporting ATPase 21kDa proteolipid subunit [K03661]
  106954613: V-type H+-transporting ATPase S1 subunit [K03662]
  atp6ap1a (106959010): V-type H+-transporting ATPase S1 subunit [K03662]
  106937002: complement C3-like [K03990]
  106937003: complement C3-like isoform X1 [K03990]
  106937005: complement C3-like [K03990]
  c3a.1 (106955498): complement C3 [K03990]
  106957004: ras-related C3 botulinum toxin substrate 1 [K04392]
  106961755: ras-related C3 botulinum toxin substrate 1-like [K04392]
  106961760: ras-related C3 botulinum toxin substrate 1-like [K04392]
  106961762: ras-related C3 botulinum toxin substrate 1-like isoform X1 [K04392]
  106961773: ras-related C3 botulinum toxin substrate 1-like [K04392]
  106935494: dynactin 1 [K04648]
  dctn1b (106952055): dynactin 1 [K04648]
  thbs3a (106935583): thrombospondin-3a-like isoform X1 [K04659]
  comp (106939268): cartilage oligomeric matrix protein-like isoform X1 [K04659]
  106942576: thrombospondin-4-B [K04659]
  106945017: thrombospondin-2-like isoform X1 [K04659]
  thbs2a (106951875): thrombospondin-2 isoform X1 [K04659]
  106954519: thrombospondin-4-B-like [K04659]
  thbs4a (106958346): thrombospondin-4-B-like isoform X1 [K04659]
  cftr (106953494): cystic fibrosis transmembrane conductance regulator [K05031; EC 5.6.1.6]
  tlr1 (106946842): toll-like receptor 1 [K05398]
  tap1 (106948877): antigen peptide transporter 1-like [K05653; EC 7.4.2.14]
  tap2a (106942622): antigen peptide transporter 2-like [K05654; EC 7.4.2.14]
  tap2t (106960912): antigen peptide transporter 2-like isoform X1 [K05654; EC 7.4.2.14]
  106942557: actin, cytoplasmic-like [K05692]
  106945923: actin, cytoplasmic 1-like [K05692]
  actb1 (106948335): actin, cytoplasmic 2 [K05692]
  actb2 (106956540): actin, cytoplasmic 1 [K05692]
  itgb1 (106940051): integrin beta-1 isoform X1 [K05719]
  106940698: tyrosine-protein kinase SYK-like [K05855; EC 2.7.10.2]
  cd36 (106955154): platelet glycoprotein 4 [K06259]
  106934946: integrin alpha-D-like isoform X1 [K06461]
  106937640: integrin alpha-M-like [K06461]
  106937641: integrin alpha-X-like [K06461]
  106939031: integrin alpha-D-like [K06461]
  itgb2 (106949493): integrin beta-2-like [K06464]
  itga2.2 (106962844): integrin alpha-2 [K06481]
  itga5 (106955062): integrin alpha-5-like [K06484]
  106955164: integrin alpha-5-like [K06484]
  itgav (106959330): integrin alpha-V [K06487]
  itgb3b (106948316): integrin beta-3 [K06493]
  106950752: integrin beta-3-like [K06493]
  106937478: CD63 antigen-like [K06497]
  cd63 (106959142): CD63 antigen [K06497]
  106952939: high affinity immunoglobulin gamma Fc receptor I [K06498]
  lamp2 (106945459): lysosome-associated membrane glycoprotein 2 isoform X1 [K06528]
  lamp1b (106955373): lysosome-associated membrane glycoprotein 1-like [K06528]
  lamp1a (106955615): lysosome-associated membrane glycoprotein 1 [K06528]
  106954454: macrophage mannose receptor 1-like isoform X1 [K06560]
  itgb5 (106947583): integrin beta-5 [K06588]
  106935157: H-2 class I histocompatibility antigen, Q9 alpha chain-like [K06751]
  106935158: H-2 class I histocompatibility antigen, Q9 alpha chain-like [K06751]
  106935160: class I histocompatibility antigen, F10 alpha chain-like isoform X1 [K06751]
  106935161: H-2 class I histocompatibility antigen, Q9 alpha chain-like [K06751]
  106935470: major histocompatibility complex class I-related gene protein-like isoform X1 [K06751]
  106941883: major histocompatibility complex class I-related gene protein-like [K06751]
  106942718: major histocompatibility complex class I-related gene protein-like [K06751]
  106943541: major histocompatibility complex class I-related gene protein-like [K06751]
  106943773: HLA class I histocompatibility antigen, A-30 alpha chain-like [K06751]
  106944269: HLA class I histocompatibility antigen, alpha chain F-like [K06751]
  106958249: H-2 class I histocompatibility antigen, D-D alpha chain-like [K06751]
  106958250: H-2 class I histocompatibility antigen, Q10 alpha chain-like [K06751]
  106958251: H-2 class I histocompatibility antigen, L-D alpha chain-like [K06751]
  106962918: major histocompatibility complex class I-related gene protein-like [K06751]
  106962927: IgG receptor FcRn large subunit p51-like isoform X1 [K06751]
  106938968: H-2 class II histocompatibility antigen, E-S beta chain-like isoform X1 [K06752]
  106938969: RLA class II histocompatibility antigen, DP alpha-1 chain-like [K06752]
  106939878: H-2 class II histocompatibility antigen, E-S beta chain-like isoform X1 [K06752]
  106939880: H-2 class II histocompatibility antigen, A-U alpha chain-like [K06752]
  106943289: rano class II histocompatibility antigen, A beta chain-like isoform X1 [K06752]
  106943601: H-2 class II histocompatibility antigen, E-S beta chain-like [K06752]
  106947303: H-2 class II histocompatibility antigen, E-S beta chain-like isoform X1 [K06752]
  106947304: RLA class II histocompatibility antigen, DP alpha-1 chain-like [K06752]
  106958332: H-2 class II histocompatibility antigen, A-U alpha chain-like isoform X1 [K06752]
  106958341: SLA class II histocompatibility antigen, DQ haplotype D beta chain-like [K06752]
  106960142: rano class II histocompatibility antigen, A beta chain-like isoform X1 [K06752]
  106961803: H-2 class II histocompatibility antigen, E-S beta chain-like [K06752]
  106961813: H-2 class II histocompatibility antigen, A-U alpha chain-like [K06752]
  106962729: H-2 class II histocompatibility antigen, E-S beta chain-like [K06752]
  106962730: RLA class II histocompatibility antigen, DP alpha-1 chain-like [K06752]
  106963865: H-2 class II histocompatibility antigen, A-Q alpha chain-like [K06752]
  106963866: H-2 class II histocompatibility antigen, E-S beta chain-like isoform X1 [K06752]
  106963869: H-2 class II histocompatibility antigen, A-U alpha chain-like [K06752]
  sec61g (106950782): protein transport protein Sec61 subunit gamma [K07342]
  106934618: tubulin alpha-1B chain-like isoform X1 [K07374]
  106934846: tubulin alpha-1A chain [K07374]
  106935206: tubulin alpha chain-like [K07374]
  106935207: tubulin alpha-1B chain-like [K07374]
  106941508: tubulin alpha-4 chain-like [K07374]
  106944933: tubulin alpha-1B chain-like [K07374]
  tuba4a (106949522): tubulin alpha-4A chain [K07374]
  106950828: tubulin alpha-1B chain [K07374]
  tuba5 (106952802): tubulin alpha-8 chain-like [K07374]
  106952838: tubulin alpha-1C chain-like isoform X1 [K07374]
  106956718: tubulin alpha-1B chain-like [K07374]
  106958014: tubulin alpha chain-like [K07374]
  106962470: tubulin alpha-4 chain-like [K07374]
  106962471: tubulin alpha chain-like [K07374]
  106962472: tubulin alpha chain-like [K07374]
  106963960: tubulin alpha-1C chain-like [K07374]
  106945890: tubulin beta chain [K07375]
  106946220: tubulin beta-4B chain-like [K07375]
  106946222: tubulin beta chain-like [K07375]
  tubb4bl (106946598): tubulin beta-4A chain [K07375]
  106953252: tubulin beta-4B chain-like [K07375]
  106954318: tubulin beta-4B chain-like [K07375]
  106955496: tubulin beta-4B chain-like [K07375]
  tubb5 (106955629): tubulin beta chain [K07375]
  106958824: tubulin beta chain-like isoform X1 [K07375]
  106959699: tubulin beta-1 chain [K07375]
  106964506: tubulin beta-1 chain-like [K07375]
  106965151: tubulin beta-6 chain [K07375]
  rac2 (106953407): Ras-related C3 botulinum toxin substrate 2 [K07860]
  rab27a (106949011): Ras-related protein Rab-27A [K07885]
  rab27b (106937839): ras-related protein Rab-27B-like isoform X1 [K07886]
  106952996: ras-related protein Rab-27B-like [K07886]
  rab5ab (106939424): ras-related protein Rab-5A [K07887]
  rab5aa (106961574): ras-related protein Rab-5A [K07887]
  106950324: ras-related protein Rab-5B-like [K07888]
  106950562: ras-related protein Rab-5B-like [K07888]
  rab5c (106939465): ras-related protein Rab-5C [K07889]
  106949789: ras-related protein Rab-5C-like [K07889]
  rab7a (106953249): ras-related protein Rab-7a [K07897; EC 3.6.5.2]
  106958411: ras-related protein Rab-7a [K07897; EC 3.6.5.2]
  106964934: ras-related protein Rab-7a-like [K07897; EC 3.6.5.2]
  cyba (106951250): cytochrome b-245, alpha polypeptide [K08009]
  ncf2 (106958237): neutrophil cytosolic factor 2 [K08010]
  ncf1 (106939788): neutrophil cytosolic factor 1 [K08011]
  ncf4 (106936706): neutrophil cytosolic factor 4 [K08012]
  canx (106936340): calnexin isoform X1 [K08054]
  calr3b (106936274): calreticulin-like [K08057]
  calr (106951082): calreticulin-like [K08057]
  pik3r4 (106962353): phosphoinositide 3-kinase regulatory subunit 4 isoform X1 [K08333; EC 2.7.11.1]
  becn1 (106948320): beclin-1 isoform X1 [K08334]
  atg12 (106958079): ubiquitin-like protein ATG12 [K08336]
  atg7 (106961509): ubiquitin-like modifier-activating enzyme ATG7 [K08337]
  atg5 (106961047): autophagy-related protein 5 [K08339]
  gabarapb (106945771): gamma-aminobutyric acid receptor-associated protein [K08341]
  gabarapl2 (106946764): gamma-aminobutyric acid receptor-associated protein-like 2 [K08341]
  106949313: gamma-aminobutyric acid receptor-associated protein-like 2 [K08341]
  106952576: gamma-aminobutyric acid receptor-associated protein-like 1 [K08341]
  atg4c (106949724): cysteine protease ATG4 [K08342; EC 3.4.22.-]
  106954813: cysteine protease ATG4 [K08342; EC 3.4.22.-]
  atg4da (106959104): cysteine protease ATG4 [K08342; EC 3.4.22.-]
  atg4b (106959725): cysteine protease ATG4 [K08342; EC 3.4.22.-]
  atg3 (106942438): ubiquitin-like-conjugating enzyme ATG3 isoform X1 [K08343]
  stx7l (106960685): syntaxin-7 [K08488]
  stx18 (106956976): syntaxin 18 [K08492]
  snap23 (106935726): synaptosomal-associated protein 23 [K08508]
  vamp7 (106952882): vesicle-associated membrane protein 7 [K08515]
  sec22ba (106956392): vesicle-trafficking protein SEC22b-B-like [K08517]
  sec61b (106945987): protein transport protein Sec61 subunit beta [K09481]
  colec12 (106954460): collectin sub-family member 12 [K10062]
  colec12 (106962025): collectin sub-family member 12 [K10062]
  m6pr (106952582): cation-dependent mannose-6-phosphate receptor [K10089]
  106947305: toll-like receptor 2 [K10159]
  106947306: toll-like receptor 2 type-1 [K10159]
  tlr18 (106959996): toll-like receptor 2 type-2 isoform X1 [K10159]
  dync1h1 (106936484): cytoplasmic dynein 1 heavy chain 1 isoform X1 [K10413]
  dync2h1 (106955566): dynein cytoplasmic 2 heavy chain [K10414]
  106946950: cytoplasmic dynein 1 intermediate chain 2-like isoform X1 [K10415]
  106955341: cytoplasmic dynein 1 intermediate chain 2-like isoform X1 [K10415]
  dync1li2 (106947225): dynein cytoplasmic 1 light intermediate chain [K10416]
  dync1li1 (106953971): dynein cytoplasmic 1 light intermediate chain [K10416]
  dync2li1 (106953445): dynein cytoplasmic 2 light intermediate chain [K10417]
  dynll1 (106956812): dynein light chain 2, cytoplasmic-like [K10418]
  dynlrb2 (106936636): dynein light chain roadblock-type [K10419]
  106955991: dynein light chain roadblock-type [K10419]
  106956023: dynein light chain roadblock-type [K10419]
  106936448: dynein light chain Tctex-type 1-like [K10420]
  106949511: dynein light chain Tctex-type 1-like isoform X1 [K10420]
  dctn2 (106956599): dynactin 2 [K10424]
  dctn3 (106961048): dynactin 3 [K10425]
  dctn4 (106939284): dynactin 4 [K10426]
  dctn5 (106947612): dynactin 5 [K10427]
  dctn6 (106949756): dynactin 6 [K10428]
  dctn6 (106952702): dynactin 6 [K10428]
  map1lc3cl (106936830): microtubule-associated proteins 1A/1B light chain 3C-like [K10435]
  map1lc3c (106939719): microtubule-associated proteins 1A/1B light chain 3C [K10435]
  map1lc3b (106949634): microtubule-associated proteins 1A/1B light chain 3B [K10435]
  map1lc3a (106956015): microtubule-associated proteins 1A/1B light chain 3A [K10435]
  106953257: protein transport protein Sec61 subunit alpha-like 1 [K10956]
  106958414: protein transport protein Sec61 subunit alpha-like isoform X1 [K10956]
  106958417: protein transport protein Sec61 subunit alpha-like 1 [K10956]
  106935352: aminopeptidase N-like [K11140; EC 3.4.11.2]
  106935353: aminopeptidase N-like [K11140; EC 3.4.11.2]
  106949863: aminopeptidase N-like [K11140; EC 3.4.11.2]
  106949864: aminopeptidase N-like [K11140; EC 3.4.11.2]
  106949866: aminopeptidase N-like [K11140; EC 3.4.11.2]
  anpeplb (106963400): aminopeptidase N isoform X1 [K11140; EC 3.4.11.2]
  hgs (106946602): hepatocyte growth factor-regulated tyrosine kinase substrate [K12182]
  eea1 (106950917): early endosome antigen 1 [K12478]
  nos1 (106945253): nitric oxide synthase, brain isoform X1 [K13240; EC 1.14.13.39]
  stx4 (106945442): syntaxin-4-like [K13502]
  vamp2 (106949252): vesicle-associated membrane protein 2 [K13504]
  106952228: vesicle-associated membrane protein 2 [K13504]
  vamp3 (106950077): vesicle-associated membrane protein 3 [K13505]
  stx12 (106942245): syntaxin-12 [K13813]
  coro1a (106958074): coronin-1A-like [K13882]
  rilp (106948064): Rab-interacting lysosomal protein [K13883]
  marco (106940085): macrophage receptor with collagenous structure [K13884]
  scarb1 (106948111): scavenger receptor class B member 1 [K13885]
  106956722: lysozyme C-like [K13915; EC 3.2.1.17]
  106956723: lysozyme C-like isoform X1 [K13915; EC 3.2.1.17]
  lyz (106956724): lysozyme C [K13915; EC 3.2.1.17]
  actr1b (106947034): beta-centractin [K16575]
  actr10 (106954556): actin-related protein 10 [K16576]
  106960034: thrombospondin 1 [K16857]
  thbs1b (106960788): thrombospondin-1 [K16857]
  atg16l1 (106951491): autophagy-related protein 16-1 [K17890]
  rubcn (106952600): run domain Beclin-1 interacting and cysteine-rich containing protein [K19330]
  rabgef1 (106942640): rab5 GDP/GTP exchange factor isoform X1 [K20131]
  106951453: rab5 GDP/GTP exchange factor-like [K20131]
  rabgef1l (106952935): rab5 GDP/GTP exchange factor-like [K20131]
  vps11 (106939524): vacuolar protein sorting-associated protein 11 [K20179]
  vps16 (106957802): vacuolar protein sorting-associated protein 16 [K20180]
  vps18 (106960691): vacuolar protein sorting-associated protein 18 [K20181]
  vps33a (106950426): vacuolar protein sorting-associated protein 33A [K20182]
  vps39 (106951983): Vam6/Vps39-like protein vacuolar protein sorting-associated protein 39 [K20183]
  vps41 (106945087): vacuolar protein sorting-associated protein 41 [K20184]
  mon1bb (106957308): vacuolar fusion protein MON1 homolog B-like [K20195]
  mon1a (106957367): vacuolar fusion protein MON1 homolog A [K20195]
  106941569: autophagy-related protein 16-2 [K20868]
  uvrag (106951573): UV radiation resistance-associated gene protein [K21249]
  cybb (106949507): NADPH oxidase 2 [K21421; EC 1.-.-.-]
  hvcn1 (106939850): voltage-gated hydrogen channel 1 [K22644]
  dnm2b (106945986): dynamin-2-like isoform X1 [K23484; EC 3.6.5.5]
  dnm2a (106963580): dynamin-2 isoform X1 [K23484; EC 3.6.5.5]
  ccz1 (106964446): vacuolar fusion protein CCZ1 homolog [K27045]
  gapvd1 (106953545): GTPase-activating protein and VPS9 domain-containing protein 1 [K27566]

Name of this pathway: Phagosome - Poecilia latipinna (sailfin molly)
KEGG pathway plai04145
Class: Cellular Processes > Transport and catabolism
